Organism: Tichodroma muraria. Proteins placed by automatic annotation (unreviewed entries).

Other members. Genes: Pts (TICMUR_R04187, A0A850ZQ14)

Pathway: tetrahydrobiopterin biosynthesis (cofactor biosynthesis) in Tichodroma muraria.
